Peroxisome - Bordetella genomosp. 8
KEGG pathway bgv04146
Organism: Bordetella genomosp. 8 (Prokaryotes > Bacteria > Betaproteobacteria > Bordetella)
Derived from the reference map by orthology, which does not show that the pathway is active here.
Class: Cellular Processes > Transport and catabolism

Peroxisomes are essential organelles that play a key role in redox signalling and lipid homeostasis. They contribute to many crucial metabolic processes such as fatty acid oxidation, biosynthesis of ether lipids and free radical detoxification. The biogenesis of peroxisomes starts with the early peroxins PEX3, PEX16 and PEX19 and proceeds via several steps. The import of membrane proteins into peroxisomes needs PEX19 for recognition, targeting and insertion via docking at PEX3. Matrix proteins in the cytosol are recognized by peroxisomal targeting signals (PTS) and transported to the docking complex at the peroxisomal membrane. Peroxisomes' deficiencies lead to severe and often fatal inherited peroxisomal disorders (PD). PDs are usually classified in two groups. The first group is disorders of peroxisome biogenesis which include Zellweger syndrome, and the second group is single peroxisomal enzyme deficiencies.

Genes:
- CAL12_02360: acyl-CoA synthetase [K01897; EC 6.2.1.3]
- CAL12_16270: AMP-dependent synthetase [K01897; EC 6.2.1.3]
- CAL12_22215: long-chain fatty acid--CoA ligase [K01897; EC 6.2.1.3]
- CAL12_26435: long-chain fatty acid--CoA ligase [K01897; EC 6.2.1.3]
- CAL12_01650: NADH pyrophosphatase [K03426; EC 3.6.1.22]
- CAL12_08820: malonyl-CoA decarboxylase [K01578; EC 4.1.1.9]
- CAL12_24205: serine--glyoxylate aminotransferase [K00830; EC 2.6.1.44, 2.6.1.45, 2.6.1.51]
- CAL12_01480: isocitrate dehydrogenase (NADP(+)) [K00031; EC 1.1.1.42]
- CAL12_21675: NADP-dependent isocitrate dehydrogenase [K00031; EC 1.1.1.42]
- CAL12_02525: hydroxymethylglutaryl-CoA lyase [K01640; EC 4.1.3.4]
- CAL12_14030: hydroxymethylglutaryl-CoA lyase [K01640; EC 4.1.3.4]
- CAL12_26390: hydroxymethylglutaryl-CoA lyase [K01640; EC 4.1.3.4]
- CAL12_06715: catalase [K03781; EC 1.11.1.6]
- CAL12_19925: catalase [K03781; EC 1.11.1.6]
- CAL12_17420: superoxide dismutase [Fe] [K04564; EC 1.15.1.1]
